Organism: Fragaria vesca
Source: MapMan bin assignment (PLAZA 5.0)

Genes assigned to this bin (2):
- FvH4_1g13320
- FvH4_5g23251

MapMan bin: Coenzyme metabolism > iron-sulfur cluster assembly machinery > cytosolic CIA system > transfer phase > carrier protein (CIA2/AE7)
Identifier: 7.11.3.2.2
Parent bin: Coenzyme metabolism > iron-sulfur cluster assembly machinery > cytosolic CIA system > transfer phase
